Organism: Ricinus communis
Source: PlantRegMap
Method: promoter motif matches that lie in conserved elements or pass the FunTFBS conservation filter

Targets with a functional binding site (FunTFBS) (8):
29780.t000060, 29726.t000098, 29589.t000065, 30111.t000018, 30190.t000517, 27916.t000007, 30147.t000695, 29908.t000167

Targets with a motif in a conserved element (88):
29585.t000027, 29637.t000044, 29842.t000023, 29226.t000003, 30190.t000002, 30179.t000004, 29703.t000019, 29765.t000006, 30183.t000033, 30128.t000387, 30060.t000021, 28748.t000009, 30154.t000022, 29983.t000187, 28833.t000003, 29792.t000027, 30073.t000109, 30170.t000273, 28644.t000026, 29970.t000055, 30089.t000034, 27451.t000002, 30174.t000554, 28830.t000014, 29904.t000110,
30170.t000073, 30190.t000390, 29737.t000064, 29805.t000013, 29726.t000213, 29794.t000111, 29842.t000201, 29801.t000042, 29851.t000155, 30128.t000106, 29900.t000069, 30111.t000003, 29736.t000033, 30190.t000029, 27798.t000033, 30169.t000274, 30143.t000060, 30128.t000457, 29908.t000199, 28076.t000001, 30169.t000172, 28883.t000032, 29647.t000108, 29900.t000032, 30147.t000405,
29848.t000174, 30226.t000069, 30146.t000093, 30115.t000047, 29693.t000116, 30066.t000021, 30128.t000237, 29708.t000004, 30174.t000392, 29805.t000037, 29917.t000038, 29827.t000001, 30075.t000053, 30204.t000057, 29739.t000185, 30136.t000031, 29929.t000206, 29751.t000022, 27496.t000004, 30147.t000437, 30128.t000195, 30180.t000020, 29883.t000089, 30076.t000243, 30128.t000261,
30171.t000009, 29647.t000102, 28226.t000036, 30099.t000108, 30138.t000075, 30190.t000039, 29917.t000073, 30131.t000361, 29841.t000159, 29675.t000007, 29801.t000142, 28725.t000007, 28060.t000001

Regulon: 29646.t000060 targets
